Organism: Marinobacter flavimaris. Proteins placed by automatic annotation (unreviewed entries).

Member: glutathione gamma-glutamate hydrolase (EC 3.4.19.13); gamma-glutamyltransferase (EC 2.3.2.2). Genes: ggt (DXI23_15945, A0A3D8GZH6)
  glutathione + H2O = L-cysteinylglycine + L-glutamate [RHEA:28807]
  an S-substituted glutathione + H2O = an S-substituted L-cysteinylglycine + L-glutamate [RHEA:59468]
  an N-terminal (5-L-glutamyl)-[peptide] + an alpha-amino acid = 5-L-glutamyl amino acid + an N-terminal L-alpha-aminoacyl-[peptide] [RHEA:23904]

Pathway: glutathione metabolism (sulfur metabolism) in Marinobacter flavimaris.
